Caffeine metabolism - Myotis brandtii (Brandt's bat)
KEGG pathway myb00232
Organism: Myotis brandtii (Brandt's bat) (Eukaryotes > Animals > Mammals > Chiroptera)
Projected from a reference pathway through KEGG orthologs, so not all of it need apply to this organism.
Class: Metabolism > Biosynthesis of other secondary metabolites

Reactions
Caffeine => 1,7-Dimethylxanthine. Caffeine + NADPH + Oxygen + H+ <=> 1,7-Dimethylxanthine + NADP+ + Formaldehyde + H2O (R07939, EC 1.14.14.1). Catalysed by cytochrome P450 family 1 subfamily A2: 102262040.
1-Methylxanthine => 1-Methyluric acid. 1-Methylxanthine + H2O + Oxygen <=> 1-Methyluric acid + Hydrogen peroxide (R07942, EC 1.17.3.2). Catalysed by xanthine dehydrogenase/oxidase: XDH (102262378).
1,3,7-Trimethyluric acid => 3,6,8-Trimethylallantoin. 1,3,7-Trimethyluric acid + Oxygen + 2 H2O <=> 3,6,8-Trimethylallantoin + CO2 + Hydrogen peroxide (R07981, EC 1.7.3.3). Catalysed by urate oxidase: 102244414.
1,7-Dimethylxanthine <=> 1-Methylxanthine (R07943, EC 1.14.14.1). Catalysed by cytochrome P450 family 1 subfamily A2: 102262040.
1,7-Dimethylxanthine <=> 1,7-Dimethyluric acid (R07945, EC 1.14.14.1). Catalysed by cytochrome P450 family 1 subfamily A2: 102262040.
1,7-Dimethylxanthine => 1,7-Dimethyluric acid. 1,7-Dimethylxanthine + Oxygen + H2O <=> 1,7-Dimethyluric acid + Hydrogen peroxide (R07977, EC 1.17.3.2). Catalysed by xanthine dehydrogenase/oxidase: XDH.
Theobromine => 3,7-Dimethyluric acid. Theobromine + H2O + Oxygen <=> 3,7-Dimethyluric acid + Hydrogen peroxide (R07978, EC 1.17.3.2). Catalysed by xanthine dehydrogenase/oxidase: XDH.
7-Methylxanthine => 7-Methyluric acid. 7-Methylxanthine + Oxygen + H2O <=> 7-Methyluric acid + Hydrogen peroxide (R07979, EC 1.17.3.2). Catalysed by xanthine dehydrogenase/oxidase: XDH.
